Organism: Streptomyces nigrescens. Proteins placed by automatic annotation (unreviewed entries).

Member: glutamate--cysteine ligase (EC 6.3.2.2). Genes: egtA (Sliba_12030, A0A640TC22)
  L-cysteine + L-glutamate + ATP = gamma-L-glutamyl-L-cysteine + ADP + phosphate + H(+) [RHEA:13285]
Member: L-histidine N(alpha)-methyltransferase (EC 2.1.1.44). Genes: egtD (Sliba_12060, A0A640TAI6)
  L-histidine + 3 S-adenosyl-L-methionine = hercynine + 3 S-adenosyl-L-homocysteine + 3 H(+) [RHEA:38471]
Member: gamma-glutamyl hercynylcysteine S-oxide synthase (EC 1.14.99.50). Genes: egtB (Sliba_12040, A0A640TE21)
  gamma-L-glutamyl-L-cysteine + hercynine + O2 = gamma-L-glutamyl-hercynylcysteine S-oxide + H2O [RHEA:42672]
Member: gamma-glutamyl hercynylcysteine S-oxide hydrolase (EC 3.5.1.118). Genes: egtC (Sliba_12050, A0A640TCL3)
  gamma-L-glutamyl-hercynylcysteine S-oxide + H2O = S-(hercyn-2-yl)-L-cysteine S-oxide + L-glutamate [RHEA:42684]

Pathway: ergothioneine biosynthesis (amino-acid biosynthesis) in Streptomyces nigrescens.
